# Nucleotide excision repair - Plasmodium vivax
KEGG pathway pvx03420
Organism: Plasmodium vivax (Eukaryotes > Protists > Alveolates > Apicomplexans)
The steps and any description are KEGG's general ones. This genome's genes are matched to them by orthology.
Class: Genetic Information Processing > Replication and repair

[Genes]
- PVX_080535: UvrD/REP helicase, putative [K03657; EC 5.6.2.4]
- PVX_095280: RING-box protein HRT1, putative [K03868; EC 2.3.2.32]
- PVX_094805: DNA repair protein RAD23, putative [K10839]
- PVX_095320: DNA-directed RNA polymerase II largest subunit, putative [K03006; EC 2.7.7.6]
- PVX_002755: DNA-directed RNA polymerase II 135 kDa polypeptide, putative [K03010; EC 2.7.7.6]
- PVX_099560: DNA-directed RNA polymerase II, putative [K03011]
- PVX_003705: DNA-directed RNA polymerase II 16 kDa subunit, putative [K03012]
- PVX_115200: DNA-directed RNA polymerase II 23 kDa polypeptide, putative [K03013]
- PVX_119290: DNA-directed RNA polymerases I, II, and III 14.4 kDa polypeptide, putative [K03014]
- PVX_111350: DNA-directed RNA polymerase II, putative [K03015]
- PVX_123375: RNA polymerase subunit 8c, putative [K03016]
- PVX_136260: DNA-directed RNA polymerase 2 subunit, truncated [K03017]
- PVX_087935: DNA-directed RNA polymerase II 8.2 kDa polypeptide, putative [K03007]
- PVX_122080: DNA-directed RNA polymerase II 13.3 kDa polypeptide, putative [K03008]
- PVX_094935: cyclin dependent kinase 7 (cdk7), putative [K02202; EC 2.7.11.22, 2.7.11.23]
- PVX_080625: CDK-activating kinase assembly factor, putative [K10842]
- PVX_117280: cyclin homologue, putative [K06634]
- PVX_110880: DNA repair helicase, putative [K10843; EC 5.6.2.4]
- PVX_087010: DNA excision-repair helicase, putative [K10844; EC 5.6.2.3]
- PVX_118395: REX1 DNA repair protein, putative [K10845]
- PVX_122565: transcription factor, putative [K03142]
- PVX_114665: hypothetical protein, conserved [K03143]
- PVX_101110: hypothetical protein, conserved [K03144]
- PVX_003735: DNA repair endonuclease, putative [K10846]
- PVX_088055: DNA repair protein, putative [K10847]
- PVX_000765: replication factor a protein, putative [K07466]
- PVX_118385: hypothetical protein, conserved [K10740]
- PVX_115400: DNA repair endonuclease, putative [K10848; EC 3.1.-.-]
- PVX_003600: ERCC1 nucleotide excision repair protein, putative [K10849]
- PVX_001720: DNA polymerase delta catalytic subunit, putative [K02327; EC 2.7.7.7]
- PVX_119520: DNA polymerase delta small subunit, putative [K02328]
- PVX_114615: DNA polymerase epsilon, catalytic subunit a, putative [K02324; EC 2.7.7.7]
- PVX_100665: hypothetical protein, conserved [K02325; EC 2.7.7.7]
- PVX_201290: DNA polymerase epsilon subunit B, truncated, putative [K02325; EC 2.7.7.7]
- PVX_206290: DNA polymerase epsilon subunit B, putative [K02325; EC 2.7.7.7]
- PVX_208290: DNA polymerase epsilon subunit B, putative [K02325; EC 2.7.7.7]
- PVX_200290: DNA polymerase epsilon subunit B [K02325; EC 2.7.7.7]
- PVX_115055: proliferating cell nuclear antigen, putative [K04802]
- PVX_123960: proliferating cell nuclear antigen, putative [K04802]
- PVX_002575: replication factor C subunit 1, putative [K10754]
- PVX_002640: replication factor C subunit 2, putative [K10755]
- PVX_100985: replication factor C subunit 4, putative [K10755]
- PVX_117300: replication factor C3, putative [K10756]
- PVX_091205: replication factor C subunit 5, putative [K10756]
- PVX_122045: DNA ligase 1 precursor, putative [K10747; EC 6.5.1.1, 6.5.1.6, 6.5.1.7]
